Reactions with no subsystem in Chryseobacterium molle DSM 18016
Subsystem of EMBL GEMs Chryseobacterium molle DSM 18016, a genome-scale metabolic model of Chryseobacterium molle DSM 18016. It holds 16 reactions and 11 genes.

1. Cystathionine b synthase (CYSTS_2)
   L-Homocysteine + L-Serine → H2O + L Cystathionine  (cytosol)

2. Cystathionine g lyase (CYSTGL_1)
   H2O + L Cystathionine → 2-Oxobutanoate + L-Cysteine + Ammonium  (cytosol)
   Genes: WP_072996342.1

3. Biomass reaction (Growth)
   0.000215957 10-Formyltetrahydrofolate + 0.497466 L-Alanine + 0.000215957 S-Adenosyl-L-methionine + 0.286451 L-Arginine + 0.233442 L-Asparagine + 0.233442 L-Aspartate + 52.4155 ATP + 0.00504062 Calcium + 0.00504062 Chloride + 0.000557809 CoA + 9.68419e-05 Co2+ + 0.129292 CTP + 0.000686609 Cu2+ + 0.0886878 L-Cysteine + 0.0253397 DATP + 0.0261638 DCTP + 0.0261638 DGTP + 0.0253397 DTTP + 0.000215957 FAD + 0.00650293 Fe2+ + 0.00756142 Fe3+ + 0.254849 L-Glutamine + 0.254849 L-Glutamate + 0.59329 Glycine + 0.208303 GTP + 47.0666 H2O + 0.0917461 L-Histidine + 0.281354 L-Isoleucine + 0.189029 Potassium + 0.436303 L-Leucine + 0.332324 L-Lysine + 0.148832 L-Methionine + 0.00840103 Magnesium + 0.000215957 5,10-Methylenetetrahydrofolate + 0.000669178 Mn2+ + 9.68419e-05 Menaquinol 8 + 0.00177318 NAD+ + 0.000432883 NADP+ + 0.179414 L-Phenylalanine + 0.214074 L-Proline + 0.000215957 Pyridoxal 5'-phosphate + 0.000215957 Riboflavin + 0.208977 L-Serine + 0.004201 Sulfate + 0.000215957 5,6,7,8-Tetrahydrofolate + 0.000215957 Thiamine diphosphate + 0.245675 L-Threonine + 0.0550478 L-Tryptophan + 0.133541 L-Tyrosine + 0.0968419 Undecaprenyl-diphospho-N-acetylmuramoyl-(N-acetylglucosamine)-L-ala-D-glu-meso-2,6-diaminopimeloyl-D-ala-D-ala + 0.139553 UTP + 0.409798 L-Valine + 0.000330231 Zinc → 52.2462 ADP + 52.2462 H+ + 52.242 Phosphate + 0.749462 Diphosphate  (cytosol)

4. 3 hydroxyacyl CoA dehydratase  3 hydroxydodecanoyl CoA (ECOAH5_2)
   (S)-3-Hydroxydodecanoyl-CoA ⇌ H2O + Trans Dodec 2 enoyl CoA  (cytosol)

5. 3 hydroxyacyl CoA dehydrogenase  acetoacetyl CoA (HACD1_2)
   Acetoacetyl-CoA + H+ + NADH ⇌ NAD+ + S 3 Hydroxybutyryl CoA  (cytosol)
   Genes: WP_072997958.1 or WP_072999579.1

6. 3 hydroxyacyl CoA dehydratase  3 hydroxybutanoyl CoA (ECOAH1_2)
   S 3 Hydroxybutyryl CoA ⇌ Crotonoyl-CoA + H2O  (cytosol)

7. 3-ketoacyl-CoA thiolase (KAT6), EC 2.3.1.9
   3-Oxotetradecanoyl-CoA + CoA → Acetyl-CoA + Dodecanoyl-CoA (n-C12:0CoA)  (cytosol)

8. Hydroxymethylglutaryl CoA synthase (ir) (HMGCOASi), EC 2.3.3.10
   Acetoacetyl-CoA + Acetyl-CoA + H2O → CoA + H+ + Hydroxymethylglutaryl CoA  (cytosol)
   Genes: WP_072997796.1

9. Hydroxymethylglutaryl CoA reductase (ir) (HMGCOARi), EC 1.1.1.34
   2 H+ + 2 NADPH + Hydroxymethylglutaryl CoA → CoA + 2 NADP+ + R Mevalonate  (cytosol)
   Genes: WP_072996741.1

10. Methylmalonate semialdehyde dehydrogenase (MMSAD1_1)
   CoA + NAD+ + 2R 2 Methyl 3 oxopropanoate → CO2 + NADH + Propanoyl-CoA  (cytosol)
   Genes: WP_072995681.1

11. Phosphoglucosamine mutase (PGAMTi), EC 5.4.2.10
   D-Glucosamine 6-phosphate → D-Glucosamine 1-phosphate  (cytosol)

12. Phosphoglycerate kinase (PGK_1)
   3-Phospho-D-glyceroyl phosphate + ADP ⇌ 3-Phospho-D-glycerate + ATP  (cytosol)
   Genes: WP_072997320.1

13. Phosphoglycerate mutase (PGM_1), EC 5.4.2.12
   3-Phospho-D-glycerate ⇌ D-Glycerate 2-phosphate  (cytosol)
   Genes: WP_072996575.1

14. Xylose isomerase (XYLI2i), EC 5.3.1.5
   D-Fructose → D-Glucose  (cytosol)
   Genes: WP_072995985.1

15. Oxygen Independent coproporphyrinogen-III oxidase (CPPPGOAN2_1)
   2 S-Adenosyl-L-methionine + Coproporphyrinogen III + 2 NADPH + 2 Ferredoxin (oxidized form 4:2) → 2 CO2 + 2 5'-Deoxyadenosine + 2 H+ + 2 L-Methionine + 2 NADP+ + Protoporphyrinogen IX + 2 Ferredoxin (reduced form 4:2)  (cytosol)
   Genes: WP_072998776.1

16. Ferredoxin : nadp reductase (FRNDPR2r_1)
   H+ + NADH + 2 NADP+ + Ferredoxin (reduced form 4:2) → NAD+ + 2 NADPH + Ferredoxin (oxidized form 4:2)  (cytosol)
   Genes: WP_084081223.1

Genes: WP_072998776.1, WP_072996342.1, WP_084081223.1, WP_072997958.1, WP_072999579.1, WP_072996741.1, WP_072997796.1, WP_072995681.1, WP_072997320.1, WP_072996575.1, WP_072995985.1